A KEGG organism pathway
Organism: Thiorhodovibrio litoralis (Prokaryotes > Bacteria > other Gammaproteobacteria > Thiorhodovibrio)
Genes are placed on KEGG's reference pathway by orthology. The organism may not use every step.

## Reactions
- L-4-Hydroxyphenylglycine + L-Arginine + L-Serine => Nocardicin G. 5 ATP + 3 L-4-Hydroxyphenylglycine + L-Arginine + L-Serine + H2O <=> 5 AMP + 5 Diphosphate + Nocardicin G + L-4-Hydroxyphenylglycyl-L-arginine (R10880). Catalysed by MbtH protein: Thiosp_04535.
- L-Aspartate => 4-Phospho-L-aspartate. ATP + L-Aspartate <=> ADP + 4-Phospho-L-aspartate (R00480, EC 2.7.2.4). Catalysed by aspartate kinase: lysC (Thiosp_03104).
- Sulfate => Adenylyl sulfate. ATP + Sulfate <=> Diphosphate + Adenylyl sulfate (R00529, EC 2.7.7.4). Catalysed by sulfate adenylyltransferase: sat (Thiosp_01611).
- Pyruvate + L-Aspartate 4-semialdehyde => (2S,4S)-4-Hydroxy-2,3,4,5-tetrahydrodipicolinate. L-Aspartate 4-semialdehyde + Pyruvate <=> (2S,4S)-4-Hydroxy-2,3,4,5-tetrahydrodipicolinate + H2O (R10147, EC 4.3.3.7). Catalysed by 4-hydroxy-tetrahydrodipicolinate synthase: dapA (Thiosp_02819).
- (2S,4S)-4-Hydroxy-2,3,4,5-tetrahydrodipicolinate => 2,3,4,5-Tetrahydrodipicolinate. 2,3,4,5-Tetrahydrodipicolinate + NAD+ + H2O <=> (2S,4S)-4-Hydroxy-2,3,4,5-tetrahydrodipicolinate + NADH + H+ (R04198, EC 1.17.1.8). Catalysed by 4-hydroxy-tetrahydrodipicolinate reductase: dapB (Thiosp_01566).
- (2S,4S)-4-Hydroxy-2,3,4,5-tetrahydrodipicolinate => 2,3,4,5-Tetrahydrodipicolinate. 2,3,4,5-Tetrahydrodipicolinate + NADP+ + H2O <=> (2S,4S)-4-Hydroxy-2,3,4,5-tetrahydrodipicolinate + NADPH + H+ (R04199, EC 1.17.1.8). Catalysed by 4-hydroxy-tetrahydrodipicolinate reductase: dapB.

## Other genes on the map
- asd (Thiosp_02552): Aspartate-semialdehyde dehydrogenase [K00133; EC 1.2.1.11]

The pathway described above: Monobactam biosynthesis - Thiorhodovibrio litoralis
KEGG pathway tlr00261
Class: Metabolism > Biosynthesis of other secondary metabolites

Monobactams are beta-lactam antibiotics containing a monocyclic beta-lactam nucleus, which is structurally different from penicillin and cephalosporin core structures with another fused ring. This diagram shows biosynthesis of nocardicin A, a naturally occurring monobactam, via the pentapeptide formed by condensation of L-4-hydroxyphenylglycine (L-pHPG), L-arginine and L-serine. Other naturally occurring monobactams are also shown but the biosynthetic pathway is not yet fully characterized. Sulfazecin and other 3-aminomonobactamic acid derivatives are derived from serine or threonine, and tabtoxinine-beta-lactam is a phytotoxin. Aztreonam, a synthetic monobactam originally isolated as SQ 26,180 from Chromobacterium violaceum, is the first clinically used monobactam.
